L-proline degradation into L-glutamate in Putridiphycobacter roseus

Class: Amino-acid degradation. Proteins placed by automatic annotation (unreviewed entries).

Sub-pathway: L-glutamate from L-proline
Step 2 of 2: L-glutamate gamma-semialdehyde dehydrogenase (EC 1.2.1.88). Genes: pruA (DNU06_04810, A0A2W1NFS1)
  L-glutamate 5-semialdehyde + NAD(+) + H2O = L-glutamate + NADH + 2 H(+) [RHEA:30235]
